Pathway: Endocytosis - Roseomonas mucosa
KEGG pathway rmuc04144
Organism: Roseomonas mucosa (Prokaryotes > Bacteria > Alphaproteobacteria > Roseomonas)
Derived from the reference map by orthology, which does not show that the pathway is active here.
Only part of this genome's gene assignments is listed here.
Class: Cellular Processes > Transport and catabolism

Endocytosis is a mechanism for cells to remove ligands, nutrients, and plasma membrane (PM) proteins, and lipids from the cell surface, bringing them into the cell interior. Transmembrane proteins entering through clathrin-dependent endocytosis (CDE) have sequences in their cytoplasmic domains that bind to the APs (adaptor-related protein complexes) and enable their rapid removal from the PM. In addition to APs and clathrin, there are numerous accessory proteins including dynamin. Depending on the various proteins that enter the endosome membrane, these cargoes are sorted to distinct destinations. Some cargoes, such as nutrient receptors, are recycled back to the PM. Ubiquitylated membrane proteins, such as activated growth-factor receptors, are sorted into intraluminal vesicles and eventually end up in the lysosome lumen via multivesicular endosomes (MVEs). There are distinct mechanisms of clathrin-independent endocytosis (CIE) depending upon the cargo and the cell type.

## Genes
- FOB66_16145: phospholipase [K01115; EC 3.1.4.4]
